One subsystem of Path2Models BMID000000141556, a genome-scale metabolic model of Bradyrhizobium sp. S23321: 8 reactions and 15 genes.
The model assigns no subsystems; reactions are grouped by the KEGG pathway of their KEGG reaction, so a group may be only a fragment of its pathway. Arrows are two-way because the pipeline did not curate directions.

reaction | equation | compartment | EC | gene rule | PMID
Chloroacetic acid halidohydrolase | H(+) + glycolate + Cl(-) <=> chloroacetate + H2O | intracellular | 3.8.1.10, 3.8.1.2, 3.8.1.3, 3.8.1.9 | S23_61290 or S23_39160 or S23_61850 | -
reduced ferredoxin:acetylene oxidoreductase (ATP-hydrolysing) | 2 H(+) + reduced ferredoxin + H2O + ATP + acetylene <=> oxidized ferredoxin + ADP + phosphate + ethene | intracellular | 1.18.6.1 | S23_45970 or S23_46020 or S23_46420 or S23_46430 or S23_46440 | -
2-chloroethanol:cytochrome c oxidoreductase | 2 H(+) + chloroacetaldehyde + 2 ferrocytochrome c <=> 2 ferricytochrome c + 2-chloroethanol | intracellular | 1.1.2.8 | S23_20730 or S23_20880 | -
2-chloroethanol:cytochrome c oxidoreductase | 2 H(+) + 2 a reduced cytochrome cL + chloroacetaldehyde <=> 2-chloroethanol + 2 Cytochrome cL | intracellular | 1.1.2.7 | S23_20730 or S23_20880 | -
trans-3-Chloro-2-propene-1-ol:NAD+ oxidoreductase | H(+) + NADH(2-) + trans-3-Chloroallyl aldehyde <=> 3-chloroprop-2-en-1-ol + NAD(+) | intracellular | 1.1.1.1 | S23_08870 or S23_20800 or S23_22060 or S23_25980 | -
cis-3-chloro-2-propene-1-ol:NAD+ oxidoreductase | H(+) + NADH(2-) + cis-3-Chloroallyl aldehyde <=> cis-3-chloroprop-2-en-1-ol + NAD(+) | intracellular | 1.1.1.1 | S23_08870 or S23_20800 or S23_22060 or S23_25980 | -
toluene dioxygenase | 4 H(+) + 3 Cl(-) + glyoxylate + NAD(+) <=> H(+) + NADH(2-) + trichloroethene + H2O + dioxygen | intracellular | 1.14.12.11 | S23_51680 | -
toluene dioxygenase | 5 H(+) + 2 formate + 3 Cl(-) + NAD(+) <=> H(+) + NADH(2-) + trichloroethene + 2 H2O + dioxygen | intracellular | 1.14.12.11 | S23_51680 | -

Genes: S23_61290, S23_39160, S23_61850, S23_45970, S23_46020, S23_46420, S23_46430, S23_46440, S23_08870, S23_20800, S23_22060, S23_25980, S23_20730, S23_20880, S23_51680

Subsystem: Chloroalkane and chloroalkene degradation